One subsystem of AGORA2 Bacteroides uniformis ERR1022322, a genome-scale metabolic model of Bacteroides uniformis ERR1022322, version 2.01: 13 reactions and 13 genes.

1. arabinose-5-phosphate isomerase, EC 5.3.1.13
   D-ribulose 5-phosphate(2-) <-> D-Arabinose 5-phosphate  (cytosol)
   Genes: ERR1022322.contigs.RAST.CDS.995

2. L-arabinitol:NADP oxidoreductase, EC 1.1.1.21
   L-arabinitol + NADP+ <-> L-arabinose + H+ + NADPH  (cytosol)
   Genes: ERR1022322.contigs.RAST.CDS.3362

3. L-arabinose isomerase, EC 5.3.1.4
   L-arabinose <-> L-Ribulose  (cytosol)
   Genes: ERR1022322.contigs.RAST.CDS.2338

4. altronate hydrolase, EC 4.2.1.7
   D-Altronate -> 2-Dehydro-3-deoxy-D-gluconate + H2O  (cytosol)
   Genes: ERR1022322.contigs.RAST.CDS.799

5. 2-dehydro-3-deoxygluconokinase, EC 2.7.1.178, 2.7.1.45
   2-Dehydro-3-deoxy-D-gluconate + ATP -> 2-Dehydro-3-deoxy-D-gluconate 6-phosphate + ADP + H+  (cytosol)
   Genes: ERR1022322.contigs.RAST.CDS.801

6. glucuronate isomerase (D-glucuronate), EC 5.3.1.12
   D-glucuronate <-> D-Fructuronate  (cytosol)
   Genes: ERR1022322.contigs.RAST.CDS.3221

7. Mannonate oxidoreductase, EC 1.1.1.57
   D-Mannonate + NAD+ <-> D-Fructuronate + H+ + NADH  (cytosol)
   Genes: ERR1022322.contigs.RAST.CDS.985

8. glucuronate isomerase (D-galacturonate), EC 5.3.1.12
   D-Galacturonate <-> D-Tagaturonate  (cytosol)
   Genes: ERR1022322.contigs.RAST.CDS.3221

9. tagaturonate reductase, EC 1.1.1.58
   D-Altronate + NAD+ <-> H+ + NADH + D-Tagaturonate  (cytosol)
   Genes: ERR1022322.contigs.RAST.CDS.3223

10. D-mannonate hydrolyase, EC 4.2.1.8
   D-Mannonate -> 2-Dehydro-3-deoxy-D-gluconate + H2O  (cytosol)
   Genes: ERR1022322.contigs.RAST.CDS.4129 or ERR1022322.contigs.RAST.CDS.986

11. L-ribulose-phosphate 4-epimerase, EC 5.1.3.4
   L-Ribulose 5-phosphate <-> D-xylulose 5-phosphate(2-)  (cytosol)
   Genes: ERR1022322.contigs.RAST.CDS.2339

12. Rhamnulokinase, EC 2.7.1.5
   ATP + L-xylulose <-> ADP + H+ + L-Xylulose 1-phosphate  (cytosol)
   Genes: ERR1022322.contigs.RAST.CDS.3063

13. xylose isomerase, EC 5.3.1.5
   aldehydo-D-xylose <-> D-xylulose  (cytosol)
   Genes: ERR1022322.contigs.RAST.CDS.3189

Subsystem: Pentose and glucuronate interconversions